Organism: Actibacterium atlanticum. Proteins placed by automatic annotation (unreviewed entries).

Sub-pathway: UDP from UMP (UMPK route)
Step 1 of 1: UMP kinase (EC 2.7.4.22). Genes: pyrH (ATO10_02290, A0A058ZQV6)
  UMP + ATP = UDP + ADP [RHEA:24400]

Sub-pathway: CTP from UDP
Step 2 of 2: CTP synthase (glutamine hydrolyzing) (EC 6.3.4.2). Genes: pyrG (ATO10_11177, A0A058ZJR8)
  UTP + L-glutamine + ATP + H2O = CTP + L-glutamate + ADP + phosphate + 2 H(+) [RHEA:26426]
  L-glutamine + H2O = L-glutamate + NH4(+) [RHEA:15889]
  UTP + NH4(+) + ATP = CTP + ADP + phosphate + 2 H(+) [RHEA:16597]

Pathway: CTP biosynthesis via de novo pathway (pyrimidine metabolism) in Actibacterium atlanticum.
